Organism: Sequoiadendron giganteum
Source: MapMan bin assignment (PLAZA 5.0)

Genes assigned to this bin (1):
- SEGI_02735

MapMan bin: Cell cycle organisation > mitosis and meiosis > metaphase to anaphase transition > Anaphase-Promoting Complex/Cyclosome (APC/C)-dependent ubiquitination > APC/C E3 ubiquitin protein ligase complex > arc lamp subcomplex > component APC3
Identifier: 13.3.3.1.1.2.1
Parent bin: Cell cycle organisation > mitosis and meiosis > metaphase to anaphase transition > Anaphase-Promoting Complex/Cyclosome (APC/C)-dependent ubiquitination > APC/C E3 ubiquitin protein ligase complex > arc lamp subcomplex
